RNA processing > mRNA silencing > miRNA pathway > miRNA uridylation and cytidylation > uridylyltransferase (URT1)
Carpinus fangiana, MapMan bin assignment (PLAZA 5.0)

Identifier: 16.9.2.9.2
Parent bin: RNA processing > mRNA silencing > miRNA pathway > miRNA uridylation and cytidylation

Genes assigned to this bin (2):
- Cfa001828
- Cfa024725
